1-deoxy-D-xylulose 5-phosphate biosynthesis in Flavobacterium succinicans

Class: Metabolic intermediate biosynthesis. Proteins placed by automatic annotation (unreviewed entries).

Sub-pathway: 1-deoxy-D-xylulose 5-phosphate from D-glyceraldehyde 3-phosphate and pyruvate
Step 1 of 1: 1-deoxy-D-xylulose-5-phosphate synthase (EC 2.2.1.7). Genes: dxs_2 (FLB_18400, A0A199XQF9), dxs (SAMN05444143_10576, A0A1I4VMV3)
  D-glyceraldehyde 3-phosphate + pyruvate + H(+) = 1-deoxy-D-xylulose 5-phosphate + CO2 [RHEA:12605]
